Organism: Lonicera japonica
Source: MapMan bin assignment (PLAZA 5.0)

Genes assigned to this bin (4):
Lj2A534T37, Lj6P712T24, Lj6P717T75, Lju188A3T30

MapMan bin: Coenzyme metabolism > NAD/NADP biosynthesis > Preiss-Handler salvage pathway > nicotinamidase (NIC)
Identifier: 7.9.2.1
Parent bin: Coenzyme metabolism > NAD/NADP biosynthesis > Preiss-Handler salvage pathway
